Organism: Acinetobacter brisouii CIP 110357. Proteins placed by automatic annotation (unreviewed entries).

Sub-pathway: sulfite from sulfate
Step 1 of 3: sulfate adenylyltransferase (EC 2.7.7.4). Genes: cysN (P255_01343, V2UQD0), cysD (P255_01344, V2UQI4)
  sulfate + ATP + H(+) = adenosine 5'-phosphosulfate + diphosphate [RHEA:18133]

Pathway: hydrogen sulfide biosynthesis (sulfur metabolism) in Acinetobacter brisouii CIP 110357.
